Glycolysis / Gluconeogenesis in Jannaschia pohangensis DSM 19073
Subsystem of EMBL GEMs Jannaschia pohangensis DSM 19073, a genome-scale metabolic model of Jannaschia pohangensis DSM 19073. It holds 19 reactions and 19 genes.
The model file names no subsystems; reactions are grouped by the subsystem or pathway that their identifiers have in BiGG, VMH, KEGG or MetaCyc, so a group may be only a fragment of its pathway.

- D-Glycerate 2-phosphate ⇌ H2O + Phosphoenolpyruvate in the cytosol. Enolase (EC 4.2.1.11), encoded by WP_092776120.1.
- ADP + H+ + Phosphoenolpyruvate → ATP + Pyruvate in the cytosol. Pyruvate kinase (EC 2.7.1.40), encoded by WP_092778699.1 or WP_092780068.1.
- CoA + Pyruvate + 2 Oxidized ferredoxin → Acetyl-CoA + CO2 + H+ + 2 Reduced ferredoxin in the cytosol. Pyruvate-ferredoxin oxidoreductase (EC 1.2.7.1, 1.2.7.11), no gene assigned.
- D-Fructose 1,6-bisphosphate ⇌ Dihydroxyacetone phosphate + Glyceraldehyde 3-phosphate in the cytosol. Fructose-bisphosphate aldolase (EC 4.1.2.13), encoded by WP_092778694.1 or WP_092783836.1.
- Dihydroxyacetone phosphate ⇌ Glyceraldehyde 3-phosphate in the cytosol. Triose-phosphate isomerase (EC 5.3.1.1), encoded by WP_092777114.1 or WP_092777309.1.
- D-Fructose 6-phosphate ⇌ Dihydroxyacetone + Glyceraldehyde 3-phosphate in the cytosol. Fructose 6-phosphate aldolase (EC 4.1.2), no gene assigned.
- Glyceraldehyde 3-phosphate + NAD+ + Phosphate ⇌ 3-Phospho-D-glyceroyl phosphate + H+ + NADH in the cytosol. Glyceraldehyde-3-phosphate dehydrogenase (EC 1.2.1.59), encoded by WP_092777106.1 or WP_092777112.1.
- 3-Phospho-D-glyceroyl phosphate + H+ + NADPH → Glyceraldehyde 3-phosphate + NADP+ + Phosphate in the cytosol. Glyceraldehyde-3-phosphate dehydrogenase (NAD(P)+) (phosphorylating) (EC 1.2.1.59), encoded by WP_092777112.1.
- 3-Phospho-D-glycerate + ATP ⇌ 3-Phospho-D-glyceroyl phosphate + ADP in the cytosol. Phosphoglycerate kinase (EC 2.7.2.3), encoded by WP_092777114.1.
- D-Fructose 1,6-bisphosphate + H2O → D-Fructose 6-phosphate + Phosphate in the cytosol. Fructose-bisphosphatase (EC 3.1.3.11), encoded by WP_092781004.1 or WP_092782894.1.
- Beta D glucose 6 phosphate ⇌ D-Fructose 6-phosphate in the cytosol. Glucose 6 phosphate isomerase (EC 5.3.1.9), encoded by WP_092777198.1.
- D-Glucose 6-phosphate ⇌ D-Fructose 6-phosphate in the cytosol. Glucose-6-phosphate isomerase (EC 5.3.1.9), encoded by WP_092777198.1.
- NAD+ + Dihydrolipolprotein → H+ + NADH + Lipoylprotein in the cytosol. Glycine-cleavage complex (EC 1.8.1.4), no gene assigned.
- ATP + D-Glucose → ADP + D-Glucose 6-phosphate + H+ in the cytosol. Hexokinase (D-glucose:ATP) (EC 2.7.1.2), encoded by WP_092776670.1 or WP_092781851.1.
- GTP + Oxaloacetate → CO2 + GDP + Phosphoenolpyruvate in the cytosol. PEPCK re (EC 4.1.1.32), encoded by WP_092778947.1.
- D-Glycerate 2-phosphate ⇌ 3-Phospho-D-glycerate in the cytosol. Phosphoglycerate mutase (EC 5.4.2.12), encoded by WP_092777287.1 or WP_092780518.1 or WP_092783409.1.
- Glycogen + Phosphate → D-Glucose 1-phosphate in the cytosol. Glycogen phosphorylase, no gene assigned.
- ATP + D-Glucose 1-phosphate + H+ → ADPglucose + Diphosphate in the cytosol. Glucose-1-phosphate adenylyltransferase (EC 2.7.7.27), encoded by WP_092783650.1.
- ADPglucose → ADP + Glycogen + H+ in the cytosol. Glycogen synthase (ADPGlc) (EC 2.4.1.21), no gene assigned.